EMBL GEMs Anditalea andensis LY1: Transport
Organism: Anditalea andensis LY1
53 reactions and 28 genes.
The model file names no subsystems; reactions are grouped by the subsystem or pathway that their identifiers have in BiGG, VMH, KEGG or MetaCyc, so a group may be only a fragment of its pathway.

- H+ [extracellular space] + 2-Phosphoglycolate [extracellular space] <=> 2-Phosphoglycolate [cytosol] + H+ [cytosol]. 2 Phosphoglycolate transport inout via proton symport, no gene assigned.
- AMP [extracellular space] + H+ [extracellular space] <=> AMP [cytosol] + H+ [cytosol]. AMP transport inout via proton symport, no gene assigned.
- L-Arabinose [extracellular space] + H+ [extracellular space] <=> L-Arabinose [cytosol] + H+ [cytosol]. L-arabinose transport via proton symport, encoded by WP_035069659.1.
- ATP [cytosol] + Cadmium [cytosol] + H2O [cytosol] => ADP [cytosol] + H+ [cytosol] + Phosphate [cytosol] + Cadmium [extracellular space]. Cadmium transport out via ABC system (EC 3.6.3.46), encoded by WP_035068634.1.
- Cadmium [cytosol] + H+ [extracellular space] + Potassium [extracellular space] => H+ [cytosol] + Potassium [cytosol] + Cadmium [extracellular space]. Cadminum transport out via antiport, encoded by WP_035074073.1.
- H+ [extracellular space] + L-Citrulline [extracellular space] <=> L-Citrulline [cytosol] + H+ [cytosol]. Citrulline reversible transport via proton symport, no gene assigned.
- Citrate [extracellular space] + H+ [extracellular space] + Nickel [extracellular space] => Citrate [cytosol] + H+ [cytosol] + Nickel [cytosol]. Citrate transport in via Ni complex, no gene assigned.
- Co2+ [cytosol] <=> Co2+ [extracellular space]. Cobalt (Co+2) transport via diffusion (extracellular to cytoplasm), encoded by WP_035072017.1.
- ATP [cytosol] + Cu2+ [cytosol] + H2O [cytosol] => ADP [cytosol] + H+ [cytosol] + Phosphate [cytosol] + Cu2+ [extracellular space]. Copper export via ATPase (EC 3.6.3.4), encoded by WP_035075151.1.
- Cytidine [extracellular space] + H+ [extracellular space] => Cytidine [cytosol] + H+ [cytosol]. Cytidine transport in via proton symport, encoded by WP_035073875.1.
- D-Alanine [extracellular space] + H+ [extracellular space] <=> D-Alanine [cytosol] + H+ [cytosol]. D-alanine transport via proton symport, encoded by WP_035076921.1 or WP_035078609.1.
- Dihydroxyacetone [extracellular space] <=> Dihydroxyacetone [cytosol]. Dihydroxyacetone transport via facilitated diffusion, no gene assigned.
- H+ [extracellular space] + D-Serine [extracellular space] <=> H+ [cytosol] + D-Serine [cytosol]. D-serine transport via proton symport, encoded by WP_035076921.1.
- ATP [cytosol] + H2O [cytosol] + Fe2+ [extracellular space] => ADP [cytosol] + Fe2+ [cytosol] + H+ [cytosol] + Phosphate [cytosol]. Iron (II) transport via ABC system, encoded by WP_035075992.1 or WP_035078424.1.
- D-Fructose [periplasm] + H+ [periplasm] => D-Fructose [cytosol] + H+ [cytosol]. D-fructose transport in via proton symport (periplasm), encoded by WP_035070696.1.
- Fumarate [extracellular space] + H+ [extracellular space] <=> Fumarate [cytosol] + H+ [cytosol]. Fumarate reversible transport via symport, no gene assigned.
- D-Galactose [extracellular space] + H+ [extracellular space] => D-Galactose [cytosol] + H+ [cytosol]. D galactose transport in via proton symport, encoded by WP_035069659.1.
- Phosphoenolpyruvate [cytosol] + Galactitol [extracellular space] => Galactitol 1-phosphate [cytosol] + Pyruvate [cytosol]. Galactitol transport via PEP:Pyr PTS, no gene assigned.
- D-Gluconate [extracellular space] + H+ [extracellular space] <=> D-Gluconate [cytosol] + H+ [cytosol]. D-gluconate transport via proton symport, reversible, encoded by WP_035073998.1.
- ATP [cytosol] + H2O [cytosol] + Beta-1,3/1,4-glucan (Barley, n=6, Glc beta1->3,4 Glc) [extracellular space] => ADP [cytosol] + H+ [cytosol] + Phosphate [cytosol] + Beta-1,3/1,4-glucan (Barley, n=6, Glc beta1->3,4 Glc) [cytosol]. Glucan transport via ATP transporter, no gene assigned.
- ATP [cytosol] + H2O [cytosol] + Beta-1,3/1,4-glucan (Barley, n=4, Glc beta1->3,4 Glc) [extracellular space] => ADP [cytosol] + H+ [cytosol] + Phosphate [cytosol] + Beta-1,3/1,4-glucan (Barley, n=4, Glc beta1->3,4 Glc) [cytosol]. Glucan transport via ATP transporter, no gene assigned.
- L-Glutamate [extracellular space] + H+ [extracellular space] <=> L-Glutamate [cytosol] + H+ [cytosol]. L glutamate transport via proton symport  reversible, encoded by WP_035075114.1.
- L-Glutamate [extracellular space] + Sodium [extracellular space] => L-Glutamate [cytosol] + Sodium [cytosol]. Na+/glutamate symport, encoded by WP_035075114.1.
- Glycine betaine [extracellular space] + H+ [extracellular space] <=> Glycine betaine [cytosol] + H+ [cytosol]. Glycine betaine transport via proton symport, reversible, encoded by WP_084166104.1 or WP_084166183.1.
- Carbonic acid [extracellular space] <=> Carbonic acid [cytosol]. H2CO3TP, no gene assigned.
- H+ [periplasm] + Hexadecanoate (n-C16:0) [periplasm] => H+ [cytosol] + Hexadecanoate (n-C16:0) [cytosol]. Hexadecanoate transport via proton symport, encoded by WP_035074127.1.
- H+ [extracellular space] + 4-Hydroxyphenylacetate [extracellular space] <=> H+ [cytosol] + 4-Hydroxyphenylacetate [cytosol]. Ydroxyphenylacetate transport in via proton symporter, no gene assigned.
- Indole 3 acetaldehyde [cytosol] <=> Indole 3 acetaldehyde [extracellular space]. Indoleacetaldehyde transport  extracellular, no gene assigned.
- H+ [extracellular space] + Myo-Inositol [extracellular space] <=> H+ [cytosol] + Myo-Inositol [cytosol]. Inositol transport in via proton symport, no gene assigned.
- Potassium [extracellular space] => Potassium [cytosol]. Potassium transport via uniport (facilitated diffusion), encoded by WP_035069570.1.
- ATP [cytosol] + H2O [cytosol] + Laminaribiose [extracellular space] => ADP [cytosol] + H+ [cytosol] + Phosphate [cytosol] + Laminaribiose [cytosol]. Laminoribiose transport via ABC-transporter, no gene assigned.
- L-Lactate [cytosol] + Sodium [cytosol] + 2 H+ [extracellular space] + L-Malate [extracellular space] => 2 H+ [cytosol] + L-Malate [cytosol] + L-Lactate [extracellular space] + Sodium [extracellular space]. Malate HNa lactate antiporter, encoded by WP_035070676.1.
- ATP [cytosol] + H2O [cytosol] + Maltohexaose [extracellular space] => ADP [cytosol] + H+ [cytosol] + Maltohexaose [cytosol] + Phosphate [cytosol]. Maltohexaose transport via ABC system, no gene assigned.
- H+ [extracellular space] + D-Mannose 6-phosphate [extracellular space] <=> H+ [cytosol] + D-Mannose 6-phosphate [cytosol]. MAN6P transport inout via proton symport, no gene assigned.
- Magnesium [extracellular space] => Magnesium [cytosol]. Magnesium transport in/out via permease (no H+), encoded by WP_035071378.1 or WP_035072017.1.
- ATP [cytosol] + H2O [cytosol] + Mn2+ [extracellular space] => ADP [cytosol] + H+ [cytosol] + Mn2+ [cytosol] + Phosphate [cytosol]. Manganese transport via ABC system (EC 3.6.3.35), encoded by WP_035079340.1 and WP_035079343.1 and WP_035079579.1 and WP_084166310.1.
- H+ [extracellular space] + Mn2+ [extracellular space] => H+ [cytosol] + Mn2+ [cytosol]. Manganese transport in via proton symport, encoded by WP_035068908.1.
- H+ [periplasm] + Ammonium [periplasm] => H+ [cytosol] + Ammonium [cytosol]. Ammonia ireversible transport (periplasm), encoded by WP_035070113.1.
- H+ [extracellular space] + Nitrate [extracellular space] => H+ [cytosol] + Nitrate [cytosol]. Nitrate transport in via proton symport, encoded by WP_035068843.1.
- H+ [periplasm] + Undecaprenyl diphosphate galactose-rhamnose-mannose-abequose-acetyl [cytosol] => H+ [cytosol] + Undecaprenyl diphosphate galactose-rhamnose-mannose-abequose-acetyl [periplasm]. O-antigen unit (O5) translocase, no gene assigned.
- Undecaprenyl diphosphate galactose-rhamnose-mannose-abequose-acetyl [periplasm] => Undecaprenyl diphosphate galactose-rhamnose-mannose-abequose-acetyl [extracellular space]. O-antigen unit (O5) translocase, no gene assigned.
- H+ [extracellular space] + Phenylacetic acid [extracellular space] <=> H+ [cytosol] + Phenylacetic acid [cytosol]. PACt2r, no gene assigned.
- 3 Sodium [extracellular space] + Phosphate [extracellular space] => 3 Sodium [cytosol] + Phosphate [cytosol]. Phosphate transport in/out via three Na+ symporter, encoded by WP_035078196.1.
- H+ [extracellular space] + Sulfate [extracellular space] => H+ [cytosol] + Sulfate [cytosol]. Sulfate transport in via proton symport, encoded by WP_035078464.1.
- Sulfur [extracellular space] <=> Sulfur [cytosol]. Sulfur diffusion, spontaneous (no gene).
- H+ [extracellular space] + Thymidine [extracellular space] => H+ [cytosol] + Thymidine [cytosol]. Thymidine transport in via proton symport, encoded by WP_035073875.1.
- H+ [extracellular space] + Thymine [extracellular space] <=> H+ [cytosol] + Thymine [cytosol]. Thymine transport inout via proton symport, no gene assigned.
- H+ [extracellular space] + Urate [extracellular space] <=> H+ [cytosol] + Urate [cytosol]. Urate permease, no gene assigned.
- ATP [cytosol] + H2O [cytosol] + Xylotriose [extracellular space] => ADP [cytosol] + H+ [cytosol] + Phosphate [cytosol] + Xylotriose [cytosol]. Xylotriose ABC transport, no gene assigned.
- ATP [cytosol] + H2O [cytosol] + Xylan (4 backbone units, 1 glcur side chain) [extracellular space] => ADP [cytosol] + H+ [cytosol] + Phosphate [cytosol] + Xylan (4 backbone units, 1 glcur side chain) [cytosol]. Oligo-xylan ABC transport, no gene assigned.
- ATP [cytosol] + H2O [cytosol] + Xylobiose [extracellular space] => ADP [cytosol] + H+ [cytosol] + Phosphate [cytosol] + Xylobiose [cytosol]. Xylobiose ABC transport, no gene assigned.
- H+ [extracellular space] + D-Xylose [extracellular space] => H+ [cytosol] + D-Xylose [cytosol]. D-xylose transport in via proton symport, encoded by WP_035069659.1 or WP_035070696.1.
- Zinc [cytosol] + H+ [extracellular space] + Potassium [extracellular space] => H+ [cytosol] + Potassium [cytosol] + Zinc [extracellular space]. Zinc transport out via antiport, encoded by WP_035074073.1.